Pathway: Glycerophospholipid metabolism - Shewanella livingstonensis
KEGG pathway slj00564
Organism: Shewanella livingstonensis (Prokaryotes > Bacteria > other Gammaproteobacteria > Shewanella)
Projected from a reference pathway through KEGG orthologs, so not all of it need apply to this organism.
Class: Metabolism > Lipid metabolism

## Phosphatidylethanolamine (PE) biosynthesis, PA => PS => PE (module M00093, complete in this genome)
1. Phosphatidate => CDP-diacylglycerol. CTP + Phosphatidate <=> Diphosphate + CDP-diacylglycerol (R01799, EC 2.7.7.41). Catalysed by phosphatidate cytidylyltransferase: EGC82_14955.
2. CDP-diacylglycerol => Phosphatidylserine. CDP-diacylglycerol + L-Serine <=> CMP + Phosphatidylserine (R01800, EC 2.7.8.8). Catalysed by CDP-diacylglycerol---serine O-phosphatidyltransferase: EGC82_11970.
3. Phosphatidylserine => Phosphatidylethanolamine. Phosphatidylserine <=> Phosphatidylethanolamine + CO2 (R02055, EC 4.1.1.65). Catalysed by phosphatidylserine decarboxylase: psd (EGC82_18930).

## Further reactions
- 1,2-Diacyl-sn-glycerol => Phosphatidate. ATP + 1,2-Diacyl-sn-glycerol <=> ADP + Phosphatidate (R02240, EC 2.7.1.107). Catalysed by diacylglycerol kinase (ATP): EGC82_00090, EGC82_13865.
- Phosphatidylcholine => 1-Acyl-sn-glycero-3-phosphocholine. Phosphatidylcholine + H2O <=> 1-Acyl-sn-glycero-3-phosphocholine + Fatty acid (R01315, EC 3.1.1.4). Catalysed by phospholipase A1/A2: EGC82_05020.
- Phosphatidylcholine => 2-Acyl-sn-glycero-3-phosphocholine. Phosphatidylcholine + H2O <=> 2-Acyl-sn-glycero-3-phosphocholine + Fatty acid (R01316, EC 3.1.1.32). Catalysed by phospholipase A1/A2: EGC82_05020.
- sn-Glycero-3-phosphocholine => sn-Glycerol 3-phosphate + Choline. sn-Glycero-3-phosphocholine + H2O <=> Choline + sn-Glycerol 3-phosphate (R01030, EC 3.1.4.46). Catalysed by glycerophosphoryl diester phosphodiesterase: EGC82_18940, EGC82_19645.
- sn-Glycerol 3-phosphate <=> Glycerone phosphate. sn-Glycerol 3-phosphate + NAD+ <=> Glycerone phosphate + NADH + H+ (R00842, EC 1.1.1.94). Catalysed by glycerol-3-phosphate dehydrogenase (NAD(P)+): EGC82_00785.
- 1-Acyl-sn-glycerol 3-phosphate => Phosphatidate. Phosphatidate + CoA <=> 1-Acyl-sn-glycerol 3-phosphate + Acyl-CoA (R02241, EC 2.3.1.51). Catalysed by 1-acyl-sn-glycerol-3-phosphate acyltransferase: EGC82_19430.
- sn-Glycerol 3-phosphate <=> Glycerone phosphate. sn-Glycerol 3-phosphate + NADP+ <=> Glycerone phosphate + NADPH + H+ (R00844, EC 1.1.1.94). Catalysed by glycerol-3-phosphate dehydrogenase (NAD(P)+): EGC82_00785.
- sn-Glycerol 3-phosphate <=> Glycerone phosphate. sn-Glycerol 3-phosphate + FAD <=> Glycerone phosphate + FADH2 (R00848, EC 1.1.5.3). Catalysed by glycerol-3-phosphate dehydrogenase: EGC82_00910.
- sn-Glycerol 3-phosphate => 1-Acyl-sn-glycerol 3-phosphate. sn-Glycerol 3-phosphate + Acyl-CoA <=> 1-Acyl-sn-glycerol 3-phosphate + CoA (R00851, EC 2.3.1.15). Catalysed by glycerol-3-phosphate O-acyltransferase: plsB (EGC82_21170).
- sn-Glycerol 3-phosphate => CDP-glycerol. CTP + sn-Glycerol 3-phosphate <=> Diphosphate + CDP-glycerol (R00856, EC 2.7.7.39). Catalysed by glycerol-3-phosphate cytidylyltransferase: EGC82_00400.
- sn-Glycerol 3-phosphate => 1-Acyl-sn-glycerol 3-phosphate. Acyl phosphate + sn-Glycerol 3-phosphate <=> 1-Acyl-sn-glycerol 3-phosphate + Orthophosphate (R12241, EC 2.3.1.275). Catalysed by acyl phosphate:glycerol-3-phosphate acyltransferase: plsY (EGC82_17135).
- Phosphatidylserine => 2-Acyl-sn-glycero-3-phosphoserine. Phosphatidylserine + H2O <=> 2-Acyl-sn-glycero-3-phosphoserine + Fatty acid (R04034, EC 3.1.1.32). Catalysed by phospholipase A1/A2: EGC82_05020.
- Phosphatidylethanolamine => 1-Acyl-sn-glycero-3-phosphoethanolamine. Phosphatidylethanolamine + H2O <=> 1-Acyl-sn-glycero-3-phosphoethanolamine + Fatty acid (R02053, EC 3.1.1.4). Catalysed by phospholipase A1/A2: EGC82_05020.
- sn-Glycero-3-phosphoethanolamine => Ethanolamine + sn-Glycerol 3-phosphate. sn-Glycero-3-phosphoethanolamine + H2O <=> Ethanolamine + sn-Glycerol 3-phosphate (R01470, EC 3.1.4.46). Catalysed by glycerophosphoryl diester phosphodiesterase: EGC82_18940, EGC82_19645.
- Phosphatidylethanolamine => 2-Acyl-sn-glycero-3-phosphoethanolamine. Phosphatidylethanolamine + H2O <=> 2-Acyl-sn-glycero-3-phosphoethanolamine + Fatty acid (R02054, EC 3.1.1.32). Catalysed by phospholipase A1/A2: EGC82_05020.
- CDP-diacylglycerol => Phosphatidylglycerophosphate. CDP-diacylglycerol + sn-Glycerol 3-phosphate <=> CMP + Phosphatidylglycerophosphate (R01801, EC 2.7.8.5). Catalysed by CDP-diacylglycerol---glycerol-3-phosphate 3-phosphatidyltransferase: pgsA (EGC82_07940).
- Phosphatidylglycerol => Cardiolipin. 2 Phosphatidylglycerol <=> Cardiolipin + Glycerol (R07390, EC 2.7.8.-). Catalysed by cardiolipin synthase A/B: cls (EGC82_09270).

## Other genes on the map
- EGC82_01330: alpha/beta fold hydrolase [K01048; EC 3.1.1.5]
- EGC82_06880: phosphatidylglycerophosphatase

## Modules complete in this genome
- Phosphatidylethanolamine (PE) biosynthesis, PA => PS => PE (M00093)
